AGORA2 Enterococcus gallinarum ERR2221362: Arginine and proline metabolism
Organism: Enterococcus gallinarum ERR2221362
14 reactions and 21 genes.

reaction | equation | compartment | EC | gene rule | PMID
5DOAN: 5-deoxyadenosine nuclosidase | 5-Deoxyadenosine + H2O => 5-deoxyribose + Adenine | cytosol | - | - | -
ACOTA: acetylornithine transaminase | N(2)-acetyl-L-ornithine + 2-Oxoglutarate <=> 2-acetamido-5-oxopentanoate + L-glutamate | cytosol | 2.6.1.11 | ERR2221362.contigs.RAST.CDS.1837 | -
GLU5K: glutamate 5-kinase | ATP + L-glutamate => ADP + L-Glutamate 5-phosphate | cytosol | 2.7.2.11 | ERR2221362.contigs.RAST.CDS.241 | -
G5SDr: Glutamate-5-semialdehyde dehydrogenase, reversible | L-Glutamate 5-phosphate + H+ + NADPH <=> L-Glutamate 5-semialdehyde + NADP+ + phosphate | cytosol | 1.2.1.41 | ERR2221362.contigs.RAST.CDS.242 | -
ORNTAC: ornithine transacetylase | N(2)-acetyl-L-ornithine + L-glutamate <=> N-acetyl-L-glutamate(2-) + Ornithine | cytosol | 2.3.1.35 | ERR2221362.contigs.RAST.CDS.1839 | -
ACGK: acetylglutamate kinase | N-acetyl-L-glutamate(2-) + ATP => N-acetyl-L-gamma-glutamyl phosphate(3-) + ADP | cytosol | 2.7.2.8 | ERR2221362.contigs.RAST.CDS.1840 | -
AGMD: Agmantine deiminase | agmatinium(2+) + H2O => N-Carbamoylputrescine + Ammonium | cytosol | 3.5.3.12 | ERR2221362.contigs.RAST.CDS.2993 | -
ARGDA: Arginine deiminase | L-arginine + H2O => L-citrulline + Ammonium | cytosol | 3.5.3.6 | ERR2221362.contigs.RAST.CDS.2395 or ERR2221362.contigs.RAST.CDS.1221 | -
CBMKr: Carbamate kinase | ATP + CO2 + Ammonium <=> ADP + Carbamoyl phosphate + 2 H+ | cytosol | 2.7.2.2 | ERR2221362.contigs.RAST.CDS.2921 or ERR2221362.contigs.RAST.CDS.2992 or ERR2221362.contigs.RAST.CDS.1223 | -
EHGLAT: L-Erythro-4-Hydroxyglutamate:2-Oxoglutarate Aminotransferase | 2-Oxoglutarate + erythro-4-hydroxy-L-glutamate(1-) => 4-hydroxy-2-oxoglutarate(2-) + L-glutamate | cytosol | 2.6.1.1 | ERR2221362.contigs.RAST.CDS.2208 or ERR2221362.contigs.RAST.CDS.1997 or ERR2221362.contigs.RAST.CDS.1917 or ERR2221362.contigs.RAST.CDS.1220 | -
DDPGA: 2-dehydro-3-deoxy-phosphogluconate aldolase | 4-hydroxy-2-oxoglutarate(2-) <=> glyoxylate + Pyruvate | cytosol | 4.1.2.14 | (ERR2221362.contigs.RAST.CDS.3032 or ERR2221362.contigs.RAST.CDS.1550 or ERR2221362.contigs.RAST.CDS.2022 or ERR2221362.contigs.RAST.CDS.646) and (ERR2221362.contigs.RAST.CDS.2022 or ERR2221362.contigs.RAST.CDS.646 or ERR2221362.contigs.RAST.CDS.3032 or ERR2221362.contigs.RAST.CDS.1550) | -
MTAN: methylthioadenosine nucleosidase | 5-Methylthioadenosine + H2O => 5-Methylthio-D-ribose + Adenine | cytosol | 3.2.2.16 | ERR2221362.contigs.RAST.CDS.820 and ERR2221362.contigs.RAST.CDS.820 | -
P5CRyr: L-ProlineNADP+ 5-oxidoreductase | NADP+ + L-proline <=> 1-Pyrroline-5-carboxylate + 2 H+ + NADPH | cytosol | 1.5.1.2 | ERR2221362.contigs.RAST.CDS.3293 | -
PRO1x: L-ProlineNAD+ 5-Oxidoreductase | NAD+ + L-proline => 1-Pyrroline-5-carboxylate + 2 H+ + NADH | cytosol | 1.5.1.2, 1.5.99.8 | ERR2221362.contigs.RAST.CDS.3293 | -

Genes: ERR2221362.contigs.RAST.CDS.1840, ERR2221362.contigs.RAST.CDS.1837, ERR2221362.contigs.RAST.CDS.2993, ERR2221362.contigs.RAST.CDS.2395, ERR2221362.contigs.RAST.CDS.1221, ERR2221362.contigs.RAST.CDS.2921, ERR2221362.contigs.RAST.CDS.2992, ERR2221362.contigs.RAST.CDS.1223, ERR2221362.contigs.RAST.CDS.3032, ERR2221362.contigs.RAST.CDS.1550, ERR2221362.contigs.RAST.CDS.2022, ERR2221362.contigs.RAST.CDS.646, ERR2221362.contigs.RAST.CDS.2208, ERR2221362.contigs.RAST.CDS.1997, ERR2221362.contigs.RAST.CDS.1917, ERR2221362.contigs.RAST.CDS.1220, ERR2221362.contigs.RAST.CDS.242, ERR2221362.contigs.RAST.CDS.241, ERR2221362.contigs.RAST.CDS.820, ERR2221362.contigs.RAST.CDS.1839, ERR2221362.contigs.RAST.CDS.3293